Pyridoxal phosphate biosynthesis in Flavisolibacter tropicus LCS9

Genome GCF_001644645.1 (Bacteroidota); 5 of 8 orthologous groups present.

- PdxB, 4-phosphoerythronate dehydrogenase (COG1052; EC 1.1.1.290): SY85_RS02715 (WP_066401689.1, 346 aa), SY85_RS11660 (WP_066404659.1, 319 aa), SY85_RS24535 (WP_066408950.1, 331 aa)
  4-phospho-D-erythronate + NAD(+) = (R)-3-hydroxy-2-oxo-4-phosphooxybutanoate + NADH + H(+)
- dxs, Deoxyxylulose-5-phosphate synthase (COG1154; EC 2.2.1.7): SY85_RS20965 (WP_066407297.1, 643 aa)
  D-glyceraldehyde 3-phosphate + pyruvate + H(+) = 1-deoxy-D-xylulose 5-phosphate + CO2
- pdxA, 4-hydroxy-L-threonine phosphate dehydrogenase PdxA (COG1995; EC 1.1.1.262): SY85_RS19135 (WP_066406582.1, 365 aa)
  4-(phosphooxy)-L-threonine + NAD(+) = 3-amino-2-oxopropyl phosphate + CO2 + NADH
- pdxJ, Pyridoxine 5'-phosphate synthase PdxJ (COG0854; EC 2.6.99.2): SY85_RS24150 (WP_066408745.1, 238 aa)
  3-amino-2-oxopropyl phosphate + 1-deoxy-D-xylulose 5-phosphate = pyridoxine 5'-phosphate + phosphate + 2 H2O + H(+)
- pdxH, Pyridoxine/pyridoxamine 5'-phosphate oxidase (COG0259; EC 1.4.3.5): SY85_RS13320 (WP_066405263.1, 214 aa)
  (1) pyridoxamine 5'-phosphate + O2 + H2O = pyridoxal 5'-phosphate + H2O2 + NH4(+). (2) pyridoxine 5'-phosphate + O2 = pyridoxal 5'-phosphate + H2O2
Not found in this genome: pdxK (COG2240), SNZ1 (COG0214), SNZ2 (COG0311)
